Isomerases: intramolecular transferases (EC 5.4) in the metabolic network rhea_PYRAE of Pyrobaculum aerophilum (strain ATCC 51768 / DSM 7523 / JCM 9630 / CIP 104966 / NBRC 100827 / IM2)

- phosphoglycerate mutase (2,3-diphosphoglycerate-independent): (2R)-2-phosphoglycerate <=> (2R)-3-phosphoglycerate [generic compartment 1]. Genes: PAE_RS07730. EC 5.4.2.12
- tRNA pseudouridine(38-40) synthase: uridine(38/39/40) in tRNA <=> pseudouridine(38/39/40) in tRNA [generic compartment 1]. Genes: PAE_RS03720. EC 5.4.99.12
- tRNA pseudouridine(55) synthase: uridine(55) in tRNA <=> pseudouridine(55) in tRNA [generic compartment 1]. Genes: PAE_RS02765. EC 5.4.99.25
- tRNA pseudouridine(13) synthase: uridine(13) in tRNA <=> pseudouridine(13) in tRNA [generic compartment 1]. Genes: truD. EC 5.4.99.27
- glutamate-1-semialdehyde 2,1-aminomutase: (S)-4-amino-5-oxopentanoate <=> 5-aminolevulinate [generic compartment 1]. Genes: hemL. EC 5.4.3.8
